Valine, leucine and isoleucine degradation - Pieris brassicae (large cabbage white)
KEGG pathway pbx00280
Organism: Pieris brassicae (large cabbage white) (Eukaryotes > Animals > Insects > Lepidoptera)
Projected from a reference pathway through KEGG orthologs, so not all of it need apply to this organism.
Class: Metabolism > Amino acid metabolism

Leucine degradation, leucine => acetoacetate + acetyl-CoA (module M00036, complete in this genome)
Step 1: L-Leucine <=> 4-Methyl-2-oxopentanoate. L-Leucine + 2-Oxoglutarate <=> 4-Methyl-2-oxopentanoate + L-Glutamate (R01090, EC 2.6.1.42). Catalysed by branched-chain amino acid aminotransferase: Bcat (123714873).
Step 2: 4-Methyl-2-oxopentanoate + Enzyme N6-(lipoyl)lysine => [Dihydrolipoyllysine-residue (2-methylpropanoyl)transferase] S-(3-methylbutanoyl)dihydrolipoyllysine. 4-Methyl-2-oxopentanoate + Thiamin diphosphate <=> 3-Methyl-1-hydroxybutyl-ThPP + CO2 (R07601, EC 1.2.4.4). Catalysed by 2-oxoisovalerate dehydrogenase E1 component subunit alpha: BckdhA (123720515); 2-oxoisovalerate dehydrogenase E1 component subunit beta: BckdhB (123711269). Then: 3-Methyl-1-hydroxybutyl-ThPP + Enzyme N6-(lipoyl)lysine <=> [Dihydrolipoyllysine-residue (2-methylpropanoyl)transferase] S-(3-methylbutanoyl)dihydrolipoyllysine + Thiamin diphosphate (R07602, EC 1.2.4.4). Catalysed by 2-oxoisovalerate dehydrogenase E1 component subunit alpha: BckdhA; 2-oxoisovalerate dehydrogenase E1 component subunit beta: BckdhB.
Step 3: [Dihydrolipoyllysine-residue (2-methylpropanoyl)transferase] S-(3-methylbutanoyl)dihydrolipoyllysine => 3-Methylbutanoyl-CoA + Enzyme N6-(dihydrolipoyl)lysine. 3-Methylbutanoyl-CoA + Enzyme N6-(dihydrolipoyl)lysine <=> CoA + [Dihydrolipoyllysine-residue (2-methylpropanoyl)transferase] S-(3-methylbutanoyl)dihydrolipoyllysine (R04097, EC 2.3.1.168). Catalysed by 2-oxoisovalerate dehydrogenase E2 component (dihydrolipoyl transacylase): Dbct (123707249).
Step 4: Enzyme N6-(dihydrolipoyl)lysine => Enzyme N6-(lipoyl)lysine. Enzyme N6-(dihydrolipoyl)lysine + NAD+ <=> Enzyme N6-(lipoyl)lysine + NADH + H+ (R07618, EC 1.8.1.4). Catalysed by dihydrolipoyl dehydrogenase: DLDH (123709009).
Step 5: From the product of step 3: 3-Methylbutanoyl-CoA => 3-Methylcrotonyl-CoA. 3-Methylbutanoyl-CoA + FAD <=> 3-Methylcrotonyl-CoA + FADH2 (R04095, EC 1.3.8.4, 1.3.8.7). Catalysed by acyl-CoA dehydrogenase: Mcad (123718442); isovaleryl-CoA dehydrogenase: Ivd (123708847).
Step 6: 3-Methylcrotonyl-CoA => 3-Methylglutaconyl-CoA. ATP + 3-Methylcrotonyl-CoA + HCO3- <=> ADP + Orthophosphate + 3-Methylglutaconyl-CoA (R04138, EC 6.4.1.4). Catalysed by 3-methylcrotonyl-CoA carboxylase alpha subunit: Mccc1 (123717689); 3-methylcrotonyl-CoA carboxylase beta subunit: Mccc2 (123715926).
Step 7: 3-Methylglutaconyl-CoA <=> (S)-3-Hydroxy-3-methylglutaryl-CoA. (S)-3-Hydroxy-3-methylglutaryl-CoA <=> 3-Methylglutaconyl-CoA + H2O (R02085, EC 4.2.1.18). Catalysed by methylglutaconyl-CoA hydratase: 123712071.
Step 8: (S)-3-Hydroxy-3-methylglutaryl-CoA => Acetoacetate. (S)-3-Hydroxy-3-methylglutaryl-CoA <=> Acetyl-CoA + Acetoacetate (R01360, EC 4.1.3.4). Catalysed by hydroxymethylglutaryl-CoA lyase: Hmgc (123716687).

Further reactions
3-Methyl-2-oxobutanoic acid + Thiamin diphosphate => 2-Methyl-1-hydroxypropyl-ThPP. 3-Methyl-2-oxobutanoic acid + Thiamin diphosphate <=> 2-Methyl-1-hydroxypropyl-ThPP + CO2 (R07599, EC 1.2.4.4). Catalysed by 2-oxoisovalerate dehydrogenase E1 component subunit alpha: BckdhA; 2-oxoisovalerate dehydrogenase E1 component subunit beta: BckdhB.
2-Methyl-1-hydroxypropyl-ThPP + Enzyme N6-(lipoyl)lysine <=> [Dihydrolipoyllysine-residue (2-methylpropanoyl)transferase] S-(2-methylpropanoyl)dihydrolipoyllysine + Thiamin diphosphate (R07600, EC 1.2.4.4). Catalysed by 2-oxoisovalerate dehydrogenase E1 component subunit alpha: BckdhA; 2-oxoisovalerate dehydrogenase E1 component subunit beta: BckdhB.
(S)-3-Methyl-2-oxopentanoic acid + Thiamin diphosphate => 2-Methyl-1-hydroxybutyl-ThPP. (S)-3-Methyl-2-oxopentanoic acid + Thiamin diphosphate <=> 2-Methyl-1-hydroxybutyl-ThPP + CO2 (R07603, EC 1.2.4.4). Catalysed by 2-oxoisovalerate dehydrogenase E1 component subunit alpha: BckdhA; 2-oxoisovalerate dehydrogenase E1 component subunit beta: BckdhB.
Enzyme N6-(lipoyl)lysine + 2-Methyl-1-hydroxybutyl-ThPP => [Dihydrolipoyllysine-residue (2-methylpropanoyl)transferase] S-(2-methylbutanoyl)dihydrolipoyllysine + Thiamin diphosphate. 2-Methyl-1-hydroxybutyl-ThPP + Enzyme N6-(lipoyl)lysine <=> [Dihydrolipoyllysine-residue (2-methylpropanoyl)transferase] S-(2-methylbutanoyl)dihydrolipoyllysine + Thiamin diphosphate (R07604, EC 1.2.4.4). Catalysed by 2-oxoisovalerate dehydrogenase E1 component subunit alpha: BckdhA; 2-oxoisovalerate dehydrogenase E1 component subunit beta: BckdhB.
[Dihydrolipoyllysine-residue (2-methylpropanoyl)transferase] S-(2-methylbutanoyl)dihydrolipoyllysine => (S)-2-Methylbutanoyl-CoA + Enzyme N6-(dihydrolipoyl)lysine. (S)-2-Methylbutanoyl-CoA + Enzyme N6-(dihydrolipoyl)lysine <=> CoA + [Dihydrolipoyllysine-residue (2-methylpropanoyl)transferase] S-(2-methylbutanoyl)dihydrolipoyllysine (R03174, EC 2.3.1.168). Catalysed by 2-oxoisovalerate dehydrogenase E2 component (dihydrolipoyl transacylase): Dbct.
(S)-2-Methylbutanoyl-CoA => 2-Methylbut-2-enoyl-CoA. (S)-2-Methylbutanoyl-CoA + Acceptor <=> 2-Methylbut-2-enoyl-CoA + Reduced acceptor (R03172, EC 1.3.8.1, 1.3.8.5, 1.3.8.7). Catalysed by butyryl-CoA dehydrogenase: Arc42 (123709679); acyl-CoA dehydrogenase: Mcad; short-chain 2-methylacyl-CoA dehydrogenase: Acade (123719968).
2-Methylbut-2-enoyl-CoA => (2S,3S)-3-Hydroxy-2-methylbutanoyl-CoA. (2S,3S)-3-Hydroxy-2-methylbutanoyl-CoA <=> 2-Methylbut-2-enoyl-CoA + H2O (R04204, EC 4.2.1.17). Catalysed by enoyl-CoA hydratase: Echs1 (123712590); enoyl-CoA hydratase / long-chain 3-hydroxyacyl-CoA dehydrogenase: Mtpalpha (123711906).
(2S,3S)-3-Hydroxy-2-methylbutanoyl-CoA <=> 2-Methylacetoacetyl-CoA. (2S,3S)-3-Hydroxy-2-methylbutanoyl-CoA + NAD+ <=> 2-Methylacetoacetyl-CoA + NADH + H+ (R04203, EC 1.1.1.178, 1.1.1.35). Catalysed by 3-hydroxyacyl-CoA dehydrogenase: 123713118, 3HCD (123713618); 3-hydroxyacyl-CoA dehydrogenase / 3-hydroxy-2-methylbutyryl-CoA dehydrogenase: 123710398, 123718779.
2-Methylacetoacetyl-CoA => Propanoyl-CoA + Acetyl-CoA. Propanoyl-CoA + Acetyl-CoA <=> CoA + 2-Methylacetoacetyl-CoA (R00927, EC 2.3.1.16). Catalysed by acetyl-CoA acyltransferase 2: 123714932, yip2 (123714933), 123715610; acetyl-CoA acyltransferase: Mtpbeta (123707793).
Acetyl-CoA <=> Acetoacetyl-CoA. 2 Acetyl-CoA <=> CoA + Acetoacetyl-CoA (R00238, EC 2.3.1.16, 2.3.1.9). Catalysed by acetyl-CoA C-acetyltransferase: 123710501, Acat1 (123713410); acetyl-CoA acyltransferase 2: 123714932, yip2, 123715610; acetyl-CoA acyltransferase: Mtpbeta.
Acetyl-CoA + Acetoacetyl-CoA => (S)-3-Hydroxy-3-methylglutaryl-CoA. (S)-3-Hydroxy-3-methylglutaryl-CoA + CoA <=> Acetyl-CoA + H2O + Acetoacetyl-CoA (R01978, EC 2.3.3.10). Catalysed by hydroxymethylglutaryl-CoA synthase: Hmg-s (123716030).
[Dihydrolipoyllysine-residue (2-methylpropanoyl)transferase] S-(2-methylpropanoyl)dihydrolipoyllysine => 2-Methylpropanoyl-CoA + Enzyme N6-(dihydrolipoyl)lysine. 2-Methylpropanoyl-CoA + Enzyme N6-(dihydrolipoyl)lysine <=> CoA + [Dihydrolipoyllysine-residue (2-methylpropanoyl)transferase] S-(2-methylpropanoyl)dihydrolipoyllysine (R02662, EC 2.3.1.168). Catalysed by 2-oxoisovalerate dehydrogenase E2 component (dihydrolipoyl transacylase): Dbct.
2-Methylpropanoyl-CoA => 2-Methylprop-2-enoyl-CoA. 2-Methylpropanoyl-CoA + Acceptor <=> 2-Methylprop-2-enoyl-CoA + Reduced acceptor (R02661, EC 1.3.8.1, 1.3.8.5, 1.3.8.7). Catalysed by butyryl-CoA dehydrogenase: Arc42; acyl-CoA dehydrogenase: Mcad; short-chain 2-methylacyl-CoA dehydrogenase: Acade.
2-Methylprop-2-enoyl-CoA => (S)-3-Hydroxyisobutyryl-CoA. 2-Methylprop-2-enoyl-CoA + H2O <=> (S)-3-Hydroxyisobutyryl-CoA (R04224, EC 4.2.1.17). Catalysed by enoyl-CoA hydratase: Echs1; enoyl-CoA hydratase / long-chain 3-hydroxyacyl-CoA dehydrogenase: Mtpalpha.
(S)-3-Hydroxyisobutyryl-CoA => (S)-3-Hydroxyisobutyrate. (S)-3-Hydroxyisobutyryl-CoA + H2O <=> CoA + (S)-3-Hydroxyisobutyrate (R05064, EC 3.1.2.4). Catalysed by 3-hydroxyisobutyryl-CoA hydrolase: Hibch (123708451).
(S)-3-Hydroxyisobutyrate <=> (S)-Methylmalonate semialdehyde. (S)-3-Hydroxyisobutyrate + NAD+ <=> (S)-Methylmalonate semialdehyde + NADH + H+ (R05066, EC 1.1.1.31). Catalysed by 3-hydroxyisobutyrate/3-hydroxypropionate dehydrogenase: hibadh (123708553).
(S)-Methylmalonate semialdehyde => Methylmalonate. (S)-Methylmalonate semialdehyde + NAD+ + H2O <=> Methylmalonate + NADH + H+ (R03869, EC 1.2.1.3). Catalysed by aldehyde dehydrogenase (NAD+): 123706984, 123707289, 123717174, 123717275, 123717276; aldehyde dehydrogenase family 7 member A1: Aldh7A1 (123720074).
Methylmalonate => (R)-Methylmalonyl-CoA. Methylmalonate + CoA + ATP <=> (R)-Methylmalonyl-CoA + AMP + Diphosphate (R03383, EC 6.2.1.-). Catalysed by malonyl-CoA/methylmalonyl-CoA synthetase: Acsf3 (123706693).
3-Methylcrotonyl-CoA <=> 3-Hydroxyisovaleryl-CoA. 3-Hydroxyisovaleryl-CoA <=> 3-Methylcrotonyl-CoA + H2O (R04137, EC 4.2.1.17). Catalysed by enoyl-CoA hydratase: Echs1; enoyl-CoA hydratase / long-chain 3-hydroxyacyl-CoA dehydrogenase: Mtpalpha.
Acetoacetate <=> Acetoacetyl-CoA. Succinyl-CoA + Acetoacetate <=> Succinate + Acetoacetyl-CoA (R00410, EC 2.8.3.5). Catalysed by 3-oxoacid CoA-transferase: SCOT (123707474).
L-Valine <=> 3-Methyl-2-oxobutanoic acid. L-Valine + 2-Oxoglutarate <=> 3-Methyl-2-oxobutanoic acid + L-Glutamate (R01214, EC 2.6.1.42). Catalysed by branched-chain amino acid aminotransferase: Bcat.
(R)-3-Amino-2-methylpropanoate <=> 2-Methyl-3-oxopropanoate. (R)-3-Amino-2-methylpropanoate + Pyruvate <=> 2-Methyl-3-oxopropanoate + L-Alanine (R02050, EC 2.6.1.40). Catalysed by alanine-glyoxylate transaminase / (R)-3-amino-2-methylpropionate-pyruvate transaminase: 123715367.
2-Methyl-3-oxopropanoate => Propanoyl-CoA. 2-Methyl-3-oxopropanoate + CoA + NAD+ <=> Propanoyl-CoA + CO2 + NADH + H+ (R00922, EC 1.2.1.27). Catalysed by malonate-semialdehyde dehydrogenase (acetylating) / methylmalonate-semialdehyde dehydrogenase: 123707328.
L-Isoleucine <=> (S)-3-Methyl-2-oxopentanoic acid. L-Isoleucine + 2-Oxoglutarate <=> (S)-3-Methyl-2-oxopentanoic acid + L-Glutamate (R02199, EC 2.6.1.42). Catalysed by branched-chain amino acid aminotransferase: Bcat.
L-3-Aminoisobutanoate <=> (S)-Methylmalonate semialdehyde. L-3-Aminoisobutanoate + 2-Oxoglutarate <=> (S)-Methylmalonate semialdehyde + L-Glutamate (R04188, EC 2.6.1.22). Catalysed by 4-aminobutyrate aminotransferase / (S)-3-amino-2-methylpropionate transaminase: Gabat (123710576).

Modules complete in this genome
Leucine degradation, leucine => acetoacetate + acetyl-CoA (M00036)
